Phospholipid metabolism in Exiguobacterium oxidotolerans

Class: Lipid metabolism. Proteins placed by automatic annotation (unreviewed entries).

Member: acyl phosphate:glycerol-3-phosphate acyltransferase (EC 2.3.1.275). Genes: plsY (EXIGUO9Y_360039, A0A653IFJ8)
  an acyl phosphate + sn-glycerol 3-phosphate = a 1-acyl-sn-glycero-3-phosphate + phosphate [RHEA:34075]
Member: phosphate acyltransferase (EC 2.3.1.274). Genes: plsX (EXIGUO9Y_30094, A0A653ICJ1)
  a fatty acyl-[ACP] + phosphate = an acyl phosphate + holo-[ACP] [RHEA:42292]
